A KEGG organism pathway
Organism: Photinus pyralis (common eastern firefly) (Eukaryotes > Animals > Insects > Coleoptera)
Genes are placed on KEGG's reference pathway by orthology. The organism may not use every step.

Reaction sequence 1:
1) Acetyl-[acyl-carrier protein] + Malonyl-[acyl-carrier protein] => Acetoacetyl-[acp]. Acetyl-[acyl-carrier protein] + Malonyl-[acyl-carrier protein] <=> Acetoacetyl-[acp] + CO2 + Acyl-carrier protein (R04355, EC 2.3.1.179, 2.3.1.85). Catalysed by fatty acid synthase, animal type: 116160978, 116161073, 116161396, 116161505, 116161688, 116161905, 116161906, 116161916, 116161945, 116161975, 116161982, 116161983, 116162162, 116162361, 116163445, 116171981, 116173285, 116173286, 116174065, 116174198, 116174377, 116174560, 116174561, 116181966, 116181967, 116181975, 116181979; 3-oxoacyl-[acyl-carrier-protein] synthase II: 116177037.
2) Acetoacetyl-[acp] <=> (3R)-3-Hydroxybutanoyl-[acyl-carrier protein]. (3R)-3-Hydroxybutanoyl-[acyl-carrier protein] + NADP+ <=> Acetoacetyl-[acp] + NADPH + H+ (R04533, EC 2.3.1.85). Catalysed by fatty acid synthase, animal type: 116160978, 116161073, 116161396, 116161505, 116161688, 116161905, 116161906, 116161916, 116161945, 116161975, 116161982, 116161983, 116162162, 116162361, 116163445, 116171981, 116173285, 116173286, 116174065, 116174198, 116174377, 116174560, 116174561, 116181966, 116181967, 116181975, 116181979.
3) (3R)-3-Hydroxybutanoyl-[acyl-carrier protein] <=> But-2-enoyl-[acyl-carrier protein]. (3R)-3-Hydroxybutanoyl-[acyl-carrier protein] <=> But-2-enoyl-[acyl-carrier protein] + H2O (R04428, EC 2.3.1.85). Catalysed by fatty acid synthase, animal type: 116160978, 116161073, 116161396, 116161505, 116161688, 116161905, 116161906, 116161916, 116161945, 116161975, 116161982, 116161983, 116162162, 116162361, 116163445, 116171981, 116173285, 116173286, 116174065, 116174198, 116174377, 116174560, 116174561, 116181966, 116181967, 116181975, 116181979.
4) But-2-enoyl-[acyl-carrier protein] <=> Butyryl-[acp]. Butyryl-[acp] + NADP+ <=> But-2-enoyl-[acyl-carrier protein] + NADPH + H+ (R04430, EC 2.3.1.85). Catalysed by fatty acid synthase, animal type: 116160978, 116161073, 116161396, 116161505, 116161688, 116161905, 116161906, 116161916, 116161945, 116161975, 116161982, 116161983, 116162162, 116162361, 116163445, 116171981, 116173285, 116173286, 116174065, 116174198, 116174377, 116174560, 116174561, 116181966, 116181967, 116181975, 116181979.
5) Butyryl-[acp] + Malonyl-[acyl-carrier protein] => 3-Oxohexanoyl-[acp]. Butyryl-[acp] + Malonyl-[acyl-carrier protein] <=> 3-Oxohexanoyl-[acp] + CO2 + Acyl-carrier protein (R04952, EC 2.3.1.179, 2.3.1.85). Catalysed by fatty acid synthase, animal type: 116160978, 116161073, 116161396, 116161505, 116161688, 116161905, 116161906, 116161916, 116161945, 116161975, 116161982, 116161983, 116162162, 116162361, 116163445, 116171981, 116173285, 116173286, 116174065, 116174198, 116174377, 116174560, 116174561, 116181966, 116181967, 116181975, 116181979; 3-oxoacyl-[acyl-carrier-protein] synthase II: 116177037.
6) 3-Oxohexanoyl-[acp] <=> (3R)-3-Hydroxyhexanoyl-[acyl-carrier protein]. (3R)-3-Hydroxyhexanoyl-[acyl-carrier protein] + NADP+ <=> 3-Oxohexanoyl-[acp] + NADPH + H+ (R04953, EC 2.3.1.85). Catalysed by fatty acid synthase, animal type: 116160978, 116161073, 116161396, 116161505, 116161688, 116161905, 116161906, 116161916, 116161945, 116161975, 116161982, 116161983, 116162162, 116162361, 116163445, 116171981, 116173285, 116173286, 116174065, 116174198, 116174377, 116174560, 116174561, 116181966, 116181967, 116181975, 116181979.
7) (3R)-3-Hydroxyhexanoyl-[acyl-carrier protein] <=> trans-Hex-2-enoyl-[acp]. (3R)-3-Hydroxyhexanoyl-[acyl-carrier protein] <=> trans-Hex-2-enoyl-[acp] + H2O (R04954, EC 2.3.1.85). Catalysed by fatty acid synthase, animal type: 116160978, 116161073, 116161396, 116161505, 116161688, 116161905, 116161906, 116161916, 116161945, 116161975, 116161982, 116161983, 116162162, 116162361, 116163445, 116171981, 116173285, 116173286, 116174065, 116174198, 116174377, 116174560, 116174561, 116181966, 116181967, 116181975, 116181979.
8) trans-Hex-2-enoyl-[acp] <=> Hexanoyl-[acp]. Hexanoyl-[acp] + NADP+ <=> trans-Hex-2-enoyl-[acp] + NADPH + H+ (R04956, EC 2.3.1.85). Catalysed by fatty acid synthase, animal type: 116160978, 116161073, 116161396, 116161505, 116161688, 116161905, 116161906, 116161916, 116161945, 116161975, 116161982, 116161983, 116162162, 116162361, 116163445, 116171981, 116173285, 116173286, 116174065, 116174198, 116174377, 116174560, 116174561, 116181966, 116181967, 116181975, 116181979.
9) Hexanoyl-[acp] + Malonyl-[acyl-carrier protein] => 3-Oxooctanoyl-[acp]. Hexanoyl-[acp] + Malonyl-[acyl-carrier protein] <=> 3-Oxooctanoyl-[acp] + CO2 + Acyl-carrier protein (R04957, EC 2.3.1.179, 2.3.1.85). Catalysed by fatty acid synthase, animal type: 116160978, 116161073, 116161396, 116161505, 116161688, 116161905, 116161906, 116161916, 116161945, 116161975, 116161982, 116161983, 116162162, 116162361, 116163445, 116171981, 116173285, 116173286, 116174065, 116174198, 116174377, 116174560, 116174561, 116181966, 116181967, 116181975, 116181979; 3-oxoacyl-[acyl-carrier-protein] synthase II: 116177037.
10) 3-Oxooctanoyl-[acp] <=> (3R)-3-Hydroxyoctanoyl-[acyl-carrier protein]. (3R)-3-Hydroxyoctanoyl-[acyl-carrier protein] + NADP+ <=> 3-Oxooctanoyl-[acp] + NADPH + H+ (R04536, EC 2.3.1.85). Catalysed by fatty acid synthase, animal type: 116160978, 116161073, 116161396, 116161505, 116161688, 116161905, 116161906, 116161916, 116161945, 116161975, 116161982, 116161983, 116162162, 116162361, 116163445, 116171981, 116173285, 116173286, 116174065, 116174198, 116174377, 116174560, 116174561, 116181966, 116181967, 116181975, 116181979.
11) (3R)-3-Hydroxyoctanoyl-[acyl-carrier protein] <=> trans-Oct-2-enoyl-[acp]. (3R)-3-Hydroxyoctanoyl-[acyl-carrier protein] <=> trans-Oct-2-enoyl-[acp] + H2O (R04537, EC 2.3.1.85). Catalysed by fatty acid synthase, animal type: 116160978, 116161073, 116161396, 116161505, 116161688, 116161905, 116161906, 116161916, 116161945, 116161975, 116161982, 116161983, 116162162, 116162361, 116163445, 116171981, 116173285, 116173286, 116174065, 116174198, 116174377, 116174560, 116174561, 116181966, 116181967, 116181975, 116181979.
12) trans-Oct-2-enoyl-[acp] <=> Octanoyl-[acp]. Octanoyl-[acp] + NADP+ <=> trans-Oct-2-enoyl-[acp] + NADPH + H+ (R04959, EC 2.3.1.85). Catalysed by fatty acid synthase, animal type: 116160978, 116161073, 116161396, 116161505, 116161688, 116161905, 116161906, 116161916, 116161945, 116161975, 116161982, 116161983, 116162162, 116162361, 116163445, 116171981, 116173285, 116173286, 116174065, 116174198, 116174377, 116174560, 116174561, 116181966, 116181967, 116181975, 116181979.
13) Octanoyl-[acp] + Malonyl-[acyl-carrier protein] => 3-Oxodecanoyl-[acp]. Octanoyl-[acp] + Malonyl-[acyl-carrier protein] <=> 3-Oxodecanoyl-[acp] + CO2 + Acyl-carrier protein (R04960, EC 2.3.1.179, 2.3.1.85). Catalysed by fatty acid synthase, animal type: 116160978, 116161073, 116161396, 116161505, 116161688, 116161905, 116161906, 116161916, 116161945, 116161975, 116161982, 116161983, 116162162, 116162361, 116163445, 116171981, 116173285, 116173286, 116174065, 116174198, 116174377, 116174560, 116174561, 116181966, 116181967, 116181975, 116181979; 3-oxoacyl-[acyl-carrier-protein] synthase II: 116177037.
14) 3-Oxodecanoyl-[acp] <=> (3R)-3-Hydroxydecanoyl-[acyl-carrier protein]. (3R)-3-Hydroxydecanoyl-[acyl-carrier protein] + NADP+ <=> 3-Oxodecanoyl-[acp] + NADPH (R04534, EC 2.3.1.85). Catalysed by fatty acid synthase, animal type: 116160978, 116161073, 116161396, 116161505, 116161688, 116161905, 116161906, 116161916, 116161945, 116161975, 116161982, 116161983, 116162162, 116162361, 116163445, 116171981, 116173285, 116173286, 116174065, 116174198, 116174377, 116174560, 116174561, 116181966, 116181967, 116181975, 116181979.
15) (3R)-3-Hydroxydecanoyl-[acyl-carrier protein] <=> trans-Dec-2-enoyl-[acp]. (3R)-3-Hydroxydecanoyl-[acyl-carrier protein] <=> trans-Dec-2-enoyl-[acp] + H2O (R04535, EC 2.3.1.85). Catalysed by fatty acid synthase, animal type: 116160978, 116161073, 116161396, 116161505, 116161688, 116161905, 116161906, 116161916, 116161945, 116161975, 116161982, 116161983, 116162162, 116162361, 116163445, 116171981, 116173285, 116173286, 116174065, 116174198, 116174377, 116174560, 116174561, 116181966, 116181967, 116181975, 116181979.
16) trans-Dec-2-enoyl-[acp] <=> Decanoyl-[acp]. Decanoyl-[acp] + NADP+ <=> trans-Dec-2-enoyl-[acp] + NADPH + H+ (R04962, EC 2.3.1.85). Catalysed by fatty acid synthase, animal type: 116160978, 116161073, 116161396, 116161505, 116161688, 116161905, 116161906, 116161916, 116161945, 116161975, 116161982, 116161983, 116162162, 116162361, 116163445, 116171981, 116173285, 116173286, 116174065, 116174198, 116174377, 116174560, 116174561, 116181966, 116181967, 116181975, 116181979.
17) Decanoyl-[acp] + Malonyl-[acyl-carrier protein] => 3-Oxododecanoyl-[acp]. Decanoyl-[acp] + Malonyl-[acyl-carrier protein] <=> 3-Oxododecanoyl-[acp] + CO2 + Acyl-carrier protein (R04963, EC 2.3.1.179, 2.3.1.85). Catalysed by fatty acid synthase, animal type: 116160978, 116161073, 116161396, 116161505, 116161688, 116161905, 116161906, 116161916, 116161945, 116161975, 116161982, 116161983, 116162162, 116162361, 116163445, 116171981, 116173285, 116173286, 116174065, 116174198, 116174377, 116174560, 116174561, 116181966, 116181967, 116181975, 116181979; 3-oxoacyl-[acyl-carrier-protein] synthase II: 116177037.
18) 3-Oxododecanoyl-[acp] <=> (3R)-3-Hydroxydodecanoyl-[acyl-carrier protein]. (3R)-3-Hydroxydodecanoyl-[acyl-carrier protein] + NADP+ <=> 3-Oxododecanoyl-[acp] + NADPH + H+ (R04964, EC 2.3.1.85). Catalysed by fatty acid synthase, animal type: 116160978, 116161073, 116161396, 116161505, 116161688, 116161905, 116161906, 116161916, 116161945, 116161975, 116161982, 116161983, 116162162, 116162361, 116163445, 116171981, 116173285, 116173286, 116174065, 116174198, 116174377, 116174560, 116174561, 116181966, 116181967, 116181975, 116181979.
19) (3R)-3-Hydroxydodecanoyl-[acyl-carrier protein] <=> trans-Dodec-2-enoyl-[acp]. (3R)-3-Hydroxydodecanoyl-[acyl-carrier protein] <=> trans-Dodec-2-enoyl-[acp] + H2O (R04965, EC 2.3.1.85). Catalysed by fatty acid synthase, animal type: 116160978, 116161073, 116161396, 116161505, 116161688, 116161905, 116161906, 116161916, 116161945, 116161975, 116161982, 116161983, 116162162, 116162361, 116163445, 116171981, 116173285, 116173286, 116174065, 116174198, 116174377, 116174560, 116174561, 116181966, 116181967, 116181975, 116181979.
20) trans-Dodec-2-enoyl-[acp] <=> Dodecanoyl-[acyl-carrier protein]. Dodecanoyl-[acyl-carrier protein] + NADP+ <=> trans-Dodec-2-enoyl-[acp] + NADPH + H+ (R04725, EC 2.3.1.85). Catalysed by fatty acid synthase, animal type: 116160978, 116161073, 116161396, 116161505, 116161688, 116161905, 116161906, 116161916, 116161945, 116161975, 116161982, 116161983, 116162162, 116162361, 116163445, 116171981, 116173285, 116173286, 116174065, 116174198, 116174377, 116174560, 116174561, 116181966, 116181967, 116181975, 116181979.
21) Dodecanoyl-[acyl-carrier protein] + Malonyl-[acyl-carrier protein] => 3-Oxotetradecanoyl-[acp]. Dodecanoyl-[acyl-carrier protein] + Malonyl-[acyl-carrier protein] <=> 3-Oxotetradecanoyl-[acp] + CO2 + Acyl-carrier protein (R04726, EC 2.3.1.179, 2.3.1.85). Catalysed by fatty acid synthase, animal type: 116160978, 116161073, 116161396, 116161505, 116161688, 116161905, 116161906, 116161916, 116161945, 116161975, 116161982, 116161983, 116162162, 116162361, 116163445, 116171981, 116173285, 116173286, 116174065, 116174198, 116174377, 116174560, 116174561, 116181966, 116181967, 116181975, 116181979; 3-oxoacyl-[acyl-carrier-protein] synthase II: 116177037.
22) 3-Oxotetradecanoyl-[acp] <=> (3R)-3-Hydroxytetradecanoyl-[acyl-carrier protein]. (3R)-3-Hydroxytetradecanoyl-[acyl-carrier protein] + NADP+ <=> 3-Oxotetradecanoyl-[acp] + NADPH + H+ (R04566, EC 2.3.1.85). Catalysed by fatty acid synthase, animal type: 116160978, 116161073, 116161396, 116161505, 116161688, 116161905, 116161906, 116161916, 116161945, 116161975, 116161982, 116161983, 116162162, 116162361, 116163445, 116171981, 116173285, 116173286, 116174065, 116174198, 116174377, 116174560, 116174561, 116181966, 116181967, 116181975, 116181979.
23) (3R)-3-Hydroxytetradecanoyl-[acyl-carrier protein] <=> trans-Tetradec-2-enoyl-[acp]. (3R)-3-Hydroxytetradecanoyl-[acyl-carrier protein] <=> trans-Tetradec-2-enoyl-[acp] + H2O (R04568, EC 2.3.1.85). Catalysed by fatty acid synthase, animal type: 116160978, 116161073, 116161396, 116161505, 116161688, 116161905, 116161906, 116161916, 116161945, 116161975, 116161982, 116161983, 116162162, 116162361, 116163445, 116171981, 116173285, 116173286, 116174065, 116174198, 116174377, 116174560, 116174561, 116181966, 116181967, 116181975, 116181979.
24) trans-Tetradec-2-enoyl-[acp] <=> Tetradecanoyl-[acp]. Tetradecanoyl-[acp] + NADP+ <=> trans-Tetradec-2-enoyl-[acp] + NADPH + H+ (R04967, EC 2.3.1.85). Catalysed by fatty acid synthase, animal type: 116160978, 116161073, 116161396, 116161505, 116161688, 116161905, 116161906, 116161916, 116161945, 116161975, 116161982, 116161983, 116162162, 116162361, 116163445, 116171981, 116173285, 116173286, 116174065, 116174198, 116174377, 116174560, 116174561, 116181966, 116181967, 116181975, 116181979.
25) Tetradecanoyl-[acp] + Malonyl-[acyl-carrier protein] => 3-Oxohexadecanoyl-[acp]. Tetradecanoyl-[acp] + Malonyl-[acyl-carrier protein] <=> 3-Oxohexadecanoyl-[acp] + CO2 + Acyl-carrier protein (R04968, EC 2.3.1.179, 2.3.1.85). Catalysed by fatty acid synthase, animal type: 116160978, 116161073, 116161396, 116161505, 116161688, 116161905, 116161906, 116161916, 116161945, 116161975, 116161982, 116161983, 116162162, 116162361, 116163445, 116171981, 116173285, 116173286, 116174065, 116174198, 116174377, 116174560, 116174561, 116181966, 116181967, 116181975, 116181979; 3-oxoacyl-[acyl-carrier-protein] synthase II: 116177037.
26) 3-Oxohexadecanoyl-[acp] <=> (3R)-3-Hydroxypalmitoyl-[acyl-carrier protein]. (3R)-3-Hydroxypalmitoyl-[acyl-carrier protein] + NADP+ <=> 3-Oxohexadecanoyl-[acp] + NADPH + H+ (R04543, EC 2.3.1.85). Catalysed by fatty acid synthase, animal type: 116160978, 116161073, 116161396, 116161505, 116161688, 116161905, 116161906, 116161916, 116161945, 116161975, 116161982, 116161983, 116162162, 116162361, 116163445, 116171981, 116173285, 116173286, 116174065, 116174198, 116174377, 116174560, 116174561, 116181966, 116181967, 116181975, 116181979.
27) (3R)-3-Hydroxypalmitoyl-[acyl-carrier protein] <=> trans-Hexadec-2-enoyl-[acp]. (3R)-3-Hydroxypalmitoyl-[acyl-carrier protein] <=> trans-Hexadec-2-enoyl-[acp] + H2O (R04544, EC 2.3.1.85). Catalysed by fatty acid synthase, animal type: 116160978, 116161073, 116161396, 116161505, 116161688, 116161905, 116161906, 116161916, 116161945, 116161975, 116161982, 116161983, 116162162, 116162361, 116163445, 116171981, 116173285, 116173286, 116174065, 116174198, 116174377, 116174560, 116174561, 116181966, 116181967, 116181975, 116181979.
28) trans-Hexadec-2-enoyl-[acp] <=> Hexadecanoyl-[acp]. Hexadecanoyl-[acp] + NADP+ <=> trans-Hexadec-2-enoyl-[acp] + NADPH + H+ (R04970, EC 2.3.1.85). Catalysed by fatty acid synthase, animal type: 116160978, 116161073, 116161396, 116161505, 116161688, 116161905, 116161906, 116161916, 116161945, 116161975, 116161982, 116161983, 116162162, 116162361, 116163445, 116171981, 116173285, 116173286, 116174065, 116174198, 116174377, 116174560, 116174561, 116181966, 116181967, 116181975, 116181979.

Reaction sequence 2:
1) Acetyl-CoA <=> Malonyl-CoA. ATP + Acetyl-CoA + HCO3- <=> ADP + Orthophosphate + Malonyl-CoA (R00742, EC 6.4.1.2). Catalysed by acetyl-CoA carboxylase / biotin carboxylase 1: 116161624.
2) Malonyl-CoA => Malonyl-[acyl-carrier protein]. Malonyl-CoA + Acyl-carrier protein <=> CoA + Malonyl-[acyl-carrier protein] (R01626, EC 2.3.1.39, 2.3.1.85). Catalysed by [acyl-carrier-protein] S-malonyltransferase: beg (116173803); fatty acid synthase, animal type: 116160978, 116161073, 116161396, 116161505, 116161688, 116161905, 116161906, 116161916, 116161945, 116161975, 116161982, 116161983, 116162162, 116162361, 116163445, 116171981, 116173285, 116173286, 116174065, 116174198, 116174377, 116174560, 116174561, 116181966, 116181967, 116181975, 116181979.
3) From the substrate of step 1: Acetyl-CoA => Acetyl-[acyl-carrier protein]. Acetyl-CoA + Acyl-carrier protein <=> CoA + Acetyl-[acyl-carrier protein] (R01624, EC 2.3.1.85). Catalysed by fatty acid synthase, animal type: 116160978, 116161073, 116161396, 116161505, 116161688, 116161905, 116161906, 116161916, 116161945, 116161975, 116161982, 116161983, 116162162, 116162361, 116163445, 116171981, 116173285, 116173286, 116174065, 116174198, 116174377, 116174560, 116174561, 116181966, 116181967, 116181975, 116181979.
4) Acetyl-[acyl-carrier protein] + Malonyl-[acyl-carrier protein] => Acetoacetyl-[acp]. Reaction R04355 (116160978, 116161073, 116161396, 116161505, 116161688, 116161905, 116161906, 116161916, 116161945, 116161975, 116161982, 116161983, 116162162, 116162361, 116163445, 116171981, 116173285, 116173286, 116174065, 116174198, 116174377, 116174560, 116174561, 116181966, 116181967, 116181975, 116181979, 116177037), as in step 1 of reaction sequence 1.

Further reactions:
* Hexadecanoic acid => Palmitoyl-CoA. ATP + Hexadecanoic acid + CoA <=> AMP + Palmitoyl-CoA + Diphosphate (R01280, EC 6.2.1.3). Catalysed by long-chain-fatty-acid---CoA ligase: Acsl (116172827), 116178031.
* Acyl-[acyl-carrier protein] + Malonyl-[acyl-carrier protein] => 3-Oxoacyl-[acyl-carrier protein]. Acyl-[acyl-carrier protein] + Malonyl-[acyl-carrier protein] <=> 3-Oxoacyl-[acyl-carrier protein] + CO2 + Acyl-carrier protein (R02768, EC 2.3.1.179). Catalysed by 3-oxoacyl-[acyl-carrier-protein] synthase II: 116177037.
* trans-2,3-Dehydroacyl-[acyl-carrier protein] <=> Acyl-[acyl-carrier protein]. Acyl-[acyl-carrier protein] + NADP+ <=> trans-2,3-Dehydroacyl-[acyl-carrier protein] + NADPH + H+ (R01404, EC 1.3.1.10, 1.3.1.104). Catalysed by fatty acid synthase, animal type: 116160978, 116161073, 116161396, 116161505, 116161688, 116161905, 116161906, 116161916, 116161945, 116161975, 116161982, 116161983, 116162162, 116162361, 116163445, 116171981, 116173285, 116173286, 116174065, 116174198, 116174377, 116174560, 116174561, 116181966, 116181967, 116181975, 116181979.
* Hexadecanoyl-[acp] + Malonyl-[acyl-carrier protein] => 3-Oxostearoyl-[acp]. Hexadecanoyl-[acp] + Malonyl-[acyl-carrier protein] <=> 3-Oxostearoyl-[acp] + Acyl-carrier protein + CO2 (R07762, EC 2.3.1.179). Catalysed by 3-oxoacyl-[acyl-carrier-protein] synthase II: 116177037.
* Tetradecanoyl-[acp] => Tetradecanoic acid. Tetradecanoyl-[acp] + H2O <=> Acyl-carrier protein + Tetradecanoic acid (R08159, EC 3.1.2.14). Catalysed by fatty acid synthase, animal type: 116160978, 116161073, 116161396, 116161505, 116161688, 116161905, 116161906, 116161916, 116161945, 116161975, 116161982, 116161983, 116162162, 116162361, 116163445, 116171981, 116173285, 116173286, 116174065, 116174198, 116174377, 116174560, 116174561, 116181966, 116181967, 116181975, 116181979.
* Hexadecanoyl-[acp] => Hexadecanoic acid. Hexadecanoyl-[acp] + H2O <=> Acyl-carrier protein + Hexadecanoic acid (R01706, EC 2.3.1.85). Catalysed by fatty acid synthase, animal type: 116160978, 116161073, 116161396, 116161505, 116161688, 116161905, 116161906, 116161916, 116161945, 116161975, 116161982, 116161983, 116162162, 116162361, 116163445, 116171981, 116173285, 116173286, 116174065, 116174198, 116174377, 116174560, 116174561, 116181966, 116181967, 116181975, 116181979.
* Malonyl-CoA + Acetyl-CoA => Long-chain fatty acid. Acetyl-CoA + n Malonyl-CoA + 2n NADPH + 2n H+ <=> Long-chain fatty acid + n CO2 + 2n NADP+ + (n+1) CoA + n H2O (R05188, EC 2.3.1.85). Catalysed by fatty acid synthase, animal type: 116160978, 116161073, 116161396, 116161505, 116161688, 116161905, 116161906, 116161916, 116161945, 116161975, 116161982, 116161983, 116162162, 116162361, 116163445, 116171981, 116173285, 116173286, 116174065, 116174198, 116174377, 116174560, 116174561, 116181966, 116181967, 116181975, 116181979.
* Long-chain fatty acid => Long-chain acyl-CoA. ATP + Long-chain fatty acid + CoA <=> AMP + Diphosphate + Long-chain acyl-CoA (R00390, EC 6.2.1.3). Catalysed by long-chain-fatty-acid---CoA ligase: Acsl, 116178031.
* Malonate => Malonyl-CoA. ATP + Malonate + CoA <=> AMP + Diphosphate + Malonyl-CoA (R12300, EC 6.2.1.76, 6.2.1.-). Catalysed by malonyl-CoA/methylmalonyl-CoA synthetase: 116169511, 116171268.

Other genes on the map:
* 116163285: estradiol 17-beta-dehydrogenase 8-like isoform X1 [K13370; EC 1.1.1.62, 1.1.1.239]

The pathway described above: Fatty acid biosynthesis - Photinus pyralis (common eastern firefly)
KEGG pathway ppyr00061
Class: Metabolism > Lipid metabolism

Modules complete in this genome:
* beta-Oxidation, acyl-CoA synthesis (M00086)
* Fatty acid biosynthesis, initiation (M00082)
* Fatty acid biosynthesis, elongation (M00083)
